MapMan bin: Cell wall organisation > cutin and suberin > export > cuticular lipid transfer accessory factor (LTPG)
Species: Eragrostis curvula
Database: MapMan bin assignment (PLAZA 5.0)
Identifier: 21.9.4.4
Parent bin: Cell wall organisation > cutin and suberin > export

Genes assigned to this bin (2):
- EJB05_48049
- EJB05_50527
